Cell cycle organisation > mitosis and meiosis > meiotic recombination > meiotic crossover > FIGL1-FLIP meiotic crossover regulator complex > component FLIP
Petunia axillaris, MapMan bin assignment (PLAZA 5.0)

Identifier: 13.3.5.5.5.2
Parent bin: Cell cycle organisation > mitosis and meiosis > meiotic recombination > meiotic crossover > FIGL1-FLIP meiotic crossover regulator complex

Genes assigned to this bin (1):
- Peaxi162Scf00047g01324
